Fatty acid metabolism in Fistulifera solaris

Class: Lipid metabolism. Proteins placed by automatic annotation (unreviewed entries).

Other members. Genes: FisN_7Lh336 (A0A1Z5JRF0), FisN_7Hh336 (A0A1Z5KSK0)
